# Streptomycin biosynthesis - Burkholderia mallei NCTC 10247
KEGG pathway bmaz00521
Organism: Burkholderia mallei NCTC 10247 (Prokaryotes > Bacteria > Betaproteobacteria > Burkholderia)
The steps and any description are KEGG's general ones. This genome's genes are matched to them by orthology.
Class: Metabolism > Biosynthesis of other secondary metabolites

## dTDP-L-Rha biosynthesis, Glc-1P => dTDP-L-Rha (module M00793, complete in this genome)
1) D-Glucose 1-phosphate => dTDP-glucose. dTTP + D-Glucose 1-phosphate <=> Diphosphate + dTDP-glucose (R02328, EC 2.7.7.24). Catalysed by glucose-1-phosphate thymidylyltransferase: rfbA (BM44_1351).
2) dTDP-glucose => dTDP-4-oxo-6-deoxy-D-glucose. dTDP-glucose <=> dTDP-4-oxo-6-deoxy-D-glucose + H2O (R06513, EC 4.2.1.46). Catalysed by dTDP-glucose 4,6-dehydratase: rfbB (BM44_1350).
3) dTDP-4-oxo-6-deoxy-D-glucose <=> dTDP-4-dehydro-beta-L-rhamnose (R06514, EC 5.1.3.13). Catalysed by dTDP-4-dehydrorhamnose 3,5-epimerase: rfbC (BM44_1352).
4) dTDP-4-dehydro-beta-L-rhamnose => dTDP-L-rhamnose. dTDP-L-rhamnose + NADP+ <=> dTDP-4-dehydro-beta-L-rhamnose + NADPH + H+ (R02777, EC 1.1.1.133). Catalysed by dTDP-4-dehydrorhamnose reductase: rfbD (BM44_1353).

## Further reactions
  D-Glucose 1-phosphate <=> D-Glucose 6-phosphate (R08639, EC 5.4.2.2). Catalysed by phosphomannomutase / phosphoglucomutase: BM44_1163.
  1D-myo-Inositol 3-phosphate => myo-Inositol. 1D-myo-Inositol 3-phosphate + H2O <=> myo-Inositol + Orthophosphate (R01187, EC 3.1.3.25). Catalysed by myo-inositol-1(or 4)-monophosphatase: BM44_1702.
  myo-Inositol => 2,4,6/3,5-Pentahydroxycyclohexanone. myo-Inositol + NAD+ <=> 2,4,6/3,5-Pentahydroxycyclohexanone + NADH + H+ (R01183, EC 1.1.1.18). Catalysed by myo-inositol 2-dehydrogenase / D-chiro-inositol 1-dehydrogenase: BM44_2330, BM44_2331.
  D-Glucose => D-Glucose 6-phosphate. ATP + D-Glucose <=> ADP + D-Glucose 6-phosphate (R00299, EC 2.7.1.2). Catalysed by glucokinase: glk (BM44_1218).

## Modules complete in this genome
  dTDP-L-Rha biosynthesis, Glc-1P => dTDP-L-Rha (M00793)
